AMP biosynthesis via de novo pathway in Chromatocurvus halotolerans

Class: Purine metabolism. Proteins placed by automatic annotation (unreviewed entries).

Sub-pathway: AMP from IMP
Step 1 of 2: adenylosuccinate synthase (EC 6.3.4.4). Genes: purA (EV688_11252, A0A4R2KLX8)
  IMP + L-aspartate + GTP = N(6)-(1,2-dicarboxyethyl)-AMP + GDP + phosphate + 2 H(+) [RHEA:15753]
Step 2 of 2: adenylosuccinate lyase (EC 4.3.2.2). Genes: EV688_10180 (A0A4R2KZC2)
  N(6)-(1,2-dicarboxyethyl)-AMP = fumarate + AMP [RHEA:16853]
  (2S)-2-[5-amino-1-(5-phospho-beta-D-ribosyl)imidazole-4-carboxamido]succinate = 5-amino-1-(5-phospho-beta-D-ribosyl)imidazole-4-carboxamide + fumarate [RHEA:23920]
